Organism: Mucilaginibacter pallidiroseus. Proteins placed by automatic annotation (unreviewed entries).

Other members. Genes: FPZ43_04590 (A0A563UG04)

Pathway: UDP-alpha-D-xylose biosynthesis (nucleotide-sugar biosynthesis) in Mucilaginibacter pallidiroseus.
